Amine and polyamine biosynthesis

Organism: Papaver somniferum
Source: Plant Reactome R-PSO-5096066; GO: amine biosynthetic process (GO:0009309)

Inferred computationally, by protein orthology, from the curated rice pathway; names of forms and residue numbers follow that pathway's proteins.

Parent pathway: Metabolism and regulation
Sub-pathways:
- Putrescine biosynthesis I
- Putrescine biosynthesis II
- Spermine biosynthesis
- Spermidine biosynthesis
- Allantoin degradation

Members (sub-pathways included) (26): C5167_009134, C5167_025498, C5167_033954, C5167_042307, C5167_043982, LOC113273556, LOC113275696, LOC113281914, LOC113287306, LOC113295159, LOC113297823, LOC113297918, LOC113299132, LOC113306645, LOC113306918, LOC113310237, LOC113311058, LOC113321843, LOC113322813, LOC113348325, LOC113349030, LOC113349781, LOC113349981, LOC113357666, LOC113358461, LOC113358753